EMBL GEMs Rummeliibacillus stabekisii PP9: Transport, extracellular
Organism: Rummeliibacillus stabekisii PP9
42 reactions and 34 genes.
The model file names no subsystems; reactions are grouped by the subsystem or pathway that their identifiers have in BiGG, VMH, KEGG or MetaCyc, so a group may be only a fragment of its pathway.

- 4-Aminobutanoate [extracellular space] + H+ [extracellular space] <-> 4-Aminobutanoate [cytosol] + H+ [cytosol]. 4 aminobutyrate reversible transport in via proton symport, encoded by WP_066789900.1.
- Acetaldehyde [extracellular space] <-> Acetaldehyde [cytosol]. Acetaldehyde reversible transport, spontaneous (no gene).
- N-Acetylneuraminate [extracellular space] + H+ [extracellular space] -> N-Acetylneuraminate [cytosol] + H+ [cytosol]. N-acetylneuraminate proton symport, encoded by WP_066784405.1.
- L-Alanine [extracellular space] + H+ [extracellular space] <-> L-Alanine [cytosol] + H+ [cytosol]. L alanine reversible transport via proton symport, encoded by WP_066789081.1 or WP_066789747.1 or WP_066789858.1.
- L-Alanine [extracellular space] + Sodium [extracellular space] -> L-Alanine [cytosol] + Sodium [cytosol]. Alanine-Sodium symporter, encoded by WP_066789747.1.
- L-Arginine [extracellular space] + H+ [extracellular space] -> L-Arginine [cytosol] + H+ [cytosol]. L arganine reversible transport via proton symport, encoded by WP_066791938.1.
- Benzoate [extracellular space] <-> Benzoate [cytosol]. Benzoate transport (diffusion), spontaneous (no gene).
- 1,5-Diaminopentane [cytosol] + H+ [extracellular space] + L-Lysine [extracellular space] -> H+ [cytosol] + L-Lysine [cytosol] + 1,5-Diaminopentane [extracellular space]. Lysine/Cadaverine antiporter, no gene assigned.
- CO2 [extracellular space] <-> CO2 [cytosol]. CO2 transporter via diffusion, spontaneous (no gene).
- Deoxycytidine [extracellular space] + H+ [extracellular space] -> Deoxycytidine [cytosol] + H+ [cytosol]. Deoxycytidine transport in via proton symport, encoded by WP_066784001.1 or WP_066787810.1.
- H+ [extracellular space] + D-Lactate [extracellular space] <-> H+ [cytosol] + D-Lactate [cytosol]. D lactate transport via proton symport, no gene assigned.
- ATP [cytosol] + H2O [cytosol] + Deoxyribose [extracellular space] -> ADP [cytosol] + H+ [cytosol] + Phosphate [cytosol] + Deoxyribose [cytosol]. Deoxyribose transport via ABC system, encoded by WP_066784430.1 and WP_066784432.1 and WP_066784435.1 and WP_066791816.1.
- Ethanolamine [extracellular space] <-> Ethanolamine [cytosol]. Ethanolamine transport via diffusion  extracellular, no gene assigned.
- Formate [extracellular space] <-> Formate [cytosol]. Formate transport via diffusion, no gene assigned.
- D-Glucose [extracellular space] + H+ [extracellular space] -> D-Glucose [cytosol] + H+ [cytosol]. D-glucose transport in via proton symport, encoded by WP_066791022.1.
- Glycolate [extracellular space] + H+ [extracellular space] <-> Glycolate [cytosol] + H+ [cytosol]. Glycolate transport via proton symport, reversible, no gene assigned.
- Glycerol [cytosol] <-> Glycerol [extracellular space]. Glycerol transport via channel, encoded by WP_066784315.1.
- Glycine [extracellular space] + H+ [extracellular space] <-> Glycine [cytosol] + H+ [cytosol]. Glycine reversible transport via proton symport, encoded by WP_066789747.1 or WP_084246926.1.
- Reduced glutathione [extracellular space] -> Reduced glutathione [cytosol]. Glutathione transport, no gene assigned.
- Guanine [extracellular space] + H+ [extracellular space] -> Guanine [cytosol] + H+ [cytosol]. Guanine reversible transport via proton symport, encoded by WP_066789642.1 or WP_066790091.1.
- H2O [extracellular space] <-> H2O [cytosol]. H2O transport via diffusion, spontaneous (no gene).
- Hydrogen sulfide [extracellular space] <-> Hydrogen sulfide [cytosol]. H2St, spontaneous (no gene).
- H+ [extracellular space] + Hypoxanthine [extracellular space] -> H+ [cytosol] + Hypoxanthine [cytosol]. Hypoxanthine reversible transport via proton symport, encoded by WP_066789642.1 or WP_066790091.1.
- H+ [extracellular space] + Potassium [extracellular space] -> H+ [cytosol] + Potassium [cytosol]. Potassium reversible transport  via proton symport, encoded by WP_066785017.1 or (WP_066784932.1 and WP_066785017.1) or (WP_066790461.1 and WP_066790463.1).
- H+ [extracellular space] + L-Lactate [extracellular space] <-> H+ [cytosol] + L-Lactate [cytosol]. L lactate reversible transport via proton symport, encoded by WP_066790360.1.
- H+ [extracellular space] + L-Lysine [extracellular space] -> H+ [cytosol] + L-Lysine [cytosol]. L lysine reversible transport via proton symport, encoded by WP_084246981.1.
- Sodium [cytosol] + H+ [extracellular space] -> H+ [cytosol] + Sodium [extracellular space]. Sodium proton antiporter  HNA is 11, encoded by WP_066788357.1 or WP_066790151.1 or WP_066790379.1.
- Ammonium [extracellular space] <-> Ammonium [cytosol]. Ammonia reversible transport, spontaneous (no gene).
- NMN [extracellular space] -> NMN [cytosol]. NMN permease, no gene assigned.
- H2O [cytosol] + NMN [extracellular space] -> H+ [cytosol] + Nicotinamide [cytosol] + Alpha-D-Ribose 5-phosphate [cytosol]. NMN transport via NMN glycohydrolase (EC 3.2.2.14), no gene assigned.
- Nitric oxide [extracellular space] <-> Nitric oxide [cytosol]. NO transport (diffusion), no gene assigned.
- O2 [extracellular space] <-> O2 [cytosol]. O2 transport  diffusion, spontaneous (no gene).
- H+ [extracellular space] + Phosphate [extracellular space] <-> H+ [cytosol] + Phosphate [cytosol]. Phosphate reversible transport via symport, encoded by WP_066784904.1.
- H+ [extracellular space] + (R)-Pantothenate [extracellular space] <-> H+ [cytosol] + (R)-Pantothenate [cytosol]. Pantothenate reversible transport via proton symport, encoded by WP_066787317.1.
- H+ [extracellular space] + L-Proline [extracellular space] <-> H+ [cytosol] + L-Proline [cytosol]. L proline reversible transport via proton symport, encoded by WP_066784131.1 or WP_066789530.1 or WP_066790377.1.
- Sodium [extracellular space] + L-Proline [extracellular space] -> Sodium [cytosol] + L-Proline [cytosol]. Na+/Proline-L symporter, encoded by WP_066784364.1.
- Pyridoxine [extracellular space] <-> Pyridoxine [cytosol]. Pyridoxine transport via diffusion, no gene assigned.
- H+ [extracellular space] + Pyruvate [extracellular space] <-> H+ [cytosol] + Pyruvate [cytosol]. Pyruvate transport in via proton symport, encoded by WP_066790360.1.
- Spermidine [cytosol] + H+ [extracellular space] -> H+ [cytosol] + Spermidine [extracellular space]. Spermidine transport out via proton antiport, encoded by WP_066789937.1.
- H+ [extracellular space] + Succinate [extracellular space] <-> H+ [cytosol] + Succinate [cytosol]. Succinate transport via proton symport, encoded by WP_066786858.1.
- H+ [extracellular space] + Thiamin [extracellular space] -> H+ [cytosol] + Thiamin [cytosol]. Thiamine transport in via proton symport, no gene assigned.
- H+ [extracellular space] + Uridine [extracellular space] -> H+ [cytosol] + Uridine [cytosol]. Uridine transport in via proton symport, encoded by WP_066784001.1 or WP_066787810.1.